Pathway: Caffeine metabolism - Cucurbita pepo subsp. pepo (vegetable marrow)
KEGG pathway cpep00232
Organism: Cucurbita pepo subsp. pepo (vegetable marrow) (Eukaryotes > Plants > Eudicots > Cucumber family)
Genes are placed on KEGG's reference pathway by orthology. The organism may not use every step.
Class: Metabolism > Biosynthesis of other secondary metabolites

## Reactions
  1-Methylxanthine => 1-Methyluric acid. 1-Methylxanthine + H2O + Oxygen <=> 1-Methyluric acid + Hydrogen peroxide (R07942, EC 1.17.3.2). Catalysed by xanthine dehydrogenase/oxidase: 111779652.
  1,3,7-Trimethyluric acid => 3,6,8-Trimethylallantoin. 1,3,7-Trimethyluric acid + Oxygen + 2 H2O <=> 3,6,8-Trimethylallantoin + CO2 + Hydrogen peroxide (R07981, EC 1.7.3.3). Catalysed by urate oxidase: 111801822, 111792556.
  1,7-Dimethylxanthine => 1,7-Dimethyluric acid. 1,7-Dimethylxanthine + Oxygen + H2O <=> 1,7-Dimethyluric acid + Hydrogen peroxide (R07977, EC 1.17.3.2). Catalysed by xanthine dehydrogenase/oxidase: 111779652.
  Theobromine => 3,7-Dimethyluric acid. Theobromine + H2O + Oxygen <=> 3,7-Dimethyluric acid + Hydrogen peroxide (R07978, EC 1.17.3.2). Catalysed by xanthine dehydrogenase/oxidase: 111779652.
  7-Methylxanthine => 7-Methyluric acid. 7-Methylxanthine + Oxygen + H2O <=> 7-Methyluric acid + Hydrogen peroxide (R07979, EC 1.17.3.2). Catalysed by xanthine dehydrogenase/oxidase: 111779652.
